Nucleotide salvage pathway in Eubacterium plexicaudatum ASF492
Subsystem of AGORA2 Eubacterium plexicaudatum ASF492, a genome-scale metabolic model of Eubacterium plexicaudatum ASF492, version 2.01. It holds 4 reactions and 3 genes.

1. Adenine Phosphoribosyltransferase, EC 2.4.2.7, 2.4.2.8
   Adenine + 5-Phospho-alpha-D-ribose 1-diphosphate => AMP + Diphosphate  (cytosol)
   Genes: C823_RS20720
   Rhea 16612; KEGG R00190; MetaNetX MNXR95482

2. Guanine Phosphoribosyltransferase, EC 2.4.2.22, 2.4.2.7, 2.4.2.8
   Guanine + 5-Phospho-alpha-D-ribose 1-diphosphate => GMP + Diphosphate  (cytosol)
   Genes: C823_RS06405
   Rhea 25427; KEGG R01229; MetaNetX MNXR100409

3. Hypoxanthine Phosphoribosyltransferase (Hypoxanthine), EC 2.4.2.8
   Hypoxanthine + 5-Phospho-alpha-D-ribose 1-diphosphate => IMP + Diphosphate  (cytosol)
   Genes: C823_RS06405
   Rhea 17976; KEGG R01132; MetaNetX MNXR100752

4. uracil phosphoribosyltransferase, EC 2.4.2.9
   5-Phospho-alpha-D-ribose 1-diphosphate + uracil => Diphosphate + UMP  (cytosol)
   Genes: C823_RS27420 and unknown gene
   KEGG R00966; MetaNetX MNXR105142